AGORA2 Lactobacillus kalixensis DSM 16043: Arginine and proline metabolism
Organism: Lactobacillus kalixensis DSM 16043
3 reactions and 4 genes.
Reactions are grouped by the subsystem they have in other AGORA2 strains.

1. 5-deoxyadenosine nuclosidase
   5-Deoxyadenosine + Water => 5-deoxyribose + Adenine  (cytoplasm)

2. L-Erythro-4-Hydroxyglutamate:2-Oxoglutarate Aminotransferase, EC 2.6.1.1
   2-Oxoglutarate + erythro-4-hydroxy-L-glutamate(1-) => 4-hydroxy-2-oxoglutarate(2-) + L-glutamate  (cytoplasm)
   Genes: FC46_RS01270 or FC46_RS08025 or FC46_RS03695

3. methylthioadenosine nucleosidase, EC 3.2.2.16
   5-Methylthioadenosine + Water => 5-Methylthio-D-ribose + Adenine  (cytoplasm)
   Genes: FC46_RS00935 and FC46_RS00935

Genes: FC46_RS01270, FC46_RS08025, FC46_RS03695, FC46_RS00935